MapMan bin: External stimuli response
Species: Oryza sativa Kitaake
Database: MapMan bin assignment (PLAZA 5.0)
Identifier: 26
Child terms with annotated genes: External stimuli response > light (53); External stimuli response > symbiont (31); External stimuli response > virus (16); External stimuli response > multi-stress (1); External stimuli response > carbon dioxide (6); External stimuli response > gravity (15); External stimuli response > temperature (18); External stimuli response > drought (2); External stimuli response > salinity (14); External stimuli response > toxic compounds (29); External stimuli response > damage (4); External stimuli response > pathogen (103)

External stimuli response > light (53):
OsKitaake01g052208, OsKitaake01g059100, OsKitaake01g062500, OsKitaake01g130700, OsKitaake01g446500, OsKitaake02g040900, OsKitaake02g080800, OsKitaake02g194800, OsKitaake02g205700, OsKitaake02g216900, OsKitaake02g253900, OsKitaake02g302900, OsKitaake02g348800, OsKitaake03g059100, OsKitaake03g099700, OsKitaake03g126500, OsKitaake03g153100, OsKitaake03g266900, OsKitaake03g288900, OsKitaake03g317700, OsKitaake03g324200, OsKitaake03g341000, OsKitaake03g363200, OsKitaake03g379400, OsKitaake03g397600,
OsKitaake04g069800, OsKitaake04g087300, OsKitaake04g120000, OsKitaake04g136000, OsKitaake04g150000, OsKitaake05g002000, OsKitaake05g134400, OsKitaake05g269800, OsKitaake06g113100, OsKitaake06g205700, OsKitaake06g213800, OsKitaake06g238100, OsKitaake06g241600, OsKitaake06g264600, OsKitaake07g030800, OsKitaake07g036400, OsKitaake07g061201, OsKitaake08g193300, OsKitaake08g219200, OsKitaake08g231000, OsKitaake09g136200, OsKitaake09g154000, OsKitaake09g160100, OsKitaake10g091400, OsKitaake11g122400,
OsKitaake11g160500, OsKitaake12g001100, OsKitaake12g207400

External stimuli response > symbiont (31):
OsKitaake09g188700, OsKitaake09g169700, OsKitaake03g276500, OsKitaake05g215200, OsKitaake06g220100, OsKitaake01g180600, OsKitaake01g096500, OsKitaake02g072300, OsKitaake04g182900, OsKitaake06g009800, OsKitaake09g092600, OsKitaake03g213100, OsKitaake01g299300, OsKitaake03g410600, OsKitaake03g048900, OsKitaake11g097400, OsKitaake01g414700, OsKitaake11g142500, OsKitaake03g119800, OsKitaake07g201500, OsKitaake01g091408, OsKitaake06g032300, OsKitaake07g059700, OsKitaake12g191100, OsKitaake03g100800,
OsKitaake01g438200, OsKitaake03g026600, OsKitaake07g066700, OsKitaake01g267100, OsKitaake03g329500, OsKitaake05g240800

External stimuli response > virus (16):
- OsKitaake02g123700
- OsKitaake02g265900
- OsKitaake02g289000
- OsKitaake02g322300
- OsKitaake02g324000
- OsKitaake02g388200
- OsKitaake03g018100
- OsKitaake03g033200
- OsKitaake03g077400
- OsKitaake03g232600
- OsKitaake04g209200
- OsKitaake06g103000
- OsKitaake07g001800
- OsKitaake07g027100
- OsKitaake10g174300
- OsKitaake11g167680

External stimuli response > multi-stress (1):
- OsKitaake05g038600

External stimuli response > carbon dioxide (6):
- OsKitaake01g257200
- OsKitaake03g255000
- OsKitaake03g422700
- OsKitaake05g274700
- OsKitaake06g226100
- OsKitaake12g193100

External stimuli response > gravity (15):
OsKitaake01g184800 OsKitaake01g484100 OsKitaake02g328600 OsKitaake03g212200 OsKitaake03g225400 OsKitaake04g000500 OsKitaake05g005400 OsKitaake05g158800 OsKitaake06g094300 OsKitaake07g210100 OsKitaake07g228300 OsKitaake09g114600 OsKitaake11g013000 OsKitaake11g137700 OsKitaake12g016400

External stimuli response > temperature (18):
OsKitaake02g051900 OsKitaake02g064200 OsKitaake06g251700 OsKitaake03g345400 OsKitaake01g340100 OsKitaake03g419600 OsKitaake04g192900 OsKitaake12g208400 OsKitaake02g016800 OsKitaake03g153100 OsKitaake08g020700 OsKitaake04g249400 OsKitaake01g456600 OsKitaake08g064200 OsKitaake03g222300 OsKitaake11g148800 OsKitaake04g264300 OsKitaake05g229500

External stimuli response > drought (2):
OsKitaake02g319700 OsKitaake02g032100

External stimuli response > salinity (14):
OsKitaake01g197500, OsKitaake01g218600, OsKitaake01g259800, OsKitaake01g299500, OsKitaake01g394900, OsKitaake02g129700, OsKitaake02g129900, OsKitaake03g308700, OsKitaake05g187000, OsKitaake06g208200, OsKitaake08g196100, OsKitaake09g138900, OsKitaake12g201400, OsKitaake12g228300

External stimuli response > toxic compounds (29):
OsKitaake01g033700, OsKitaake01g034300, OsKitaake01g071500, OsKitaake01g491600, OsKitaake02g002000, OsKitaake02g046100, OsKitaake03g007600, OsKitaake03g134200, OsKitaake03g134300, OsKitaake03g134400, OsKitaake03g137900, OsKitaake04g055000, OsKitaake04g264900, OsKitaake05g067800, OsKitaake05g162000, OsKitaake06g000800, OsKitaake06g288600, OsKitaake10g177600, OsKitaake10g179800, OsKitaake11g242800, OsKitaake12g110700, OsKitaake12g181400, OsKitaake12g181600, OsKitaake12g181700, OsKitaake12g181800,
OsKitaake12g183300, OsKitaake12g183400, OsKitaake12g183500, OsKitaake12g183600

External stimuli response > damage (4):
- OsKitaake03g075100
- OsKitaake05g007800
- OsKitaake08g170300
- OsKitaake08g170400

External stimuli response > pathogen (103):
OsKitaake01g023500 OsKitaake01g067700 OsKitaake01g127500 OsKitaake01g147900 OsKitaake01g371000 OsKitaake01g371200 OsKitaake01g385000 OsKitaake01g459900 OsKitaake01g463000 OsKitaake01g491200 OsKitaake02g056760 OsKitaake02g056780 OsKitaake02g056800 OsKitaake02g056900 OsKitaake02g061100 OsKitaake02g086400 OsKitaake02g140700 OsKitaake02g180800 OsKitaake02g184500 OsKitaake02g196300 OsKitaake02g211100 OsKitaake02g256000 OsKitaake02g318100 OsKitaake02g353100 OsKitaake02g353300
OsKitaake02g353400 OsKitaake02g385900 OsKitaake03g025700 OsKitaake03g027800 OsKitaake03g028300 OsKitaake03g061600 OsKitaake03g063800 OsKitaake03g127900 OsKitaake03g147800 OsKitaake03g157700 OsKitaake03g157800 OsKitaake03g208900 OsKitaake03g226500 OsKitaake03g228300 OsKitaake03g359500 OsKitaake03g394800 OsKitaake03g396100 OsKitaake03g414000 OsKitaake04g034800 OsKitaake04g034900 OsKitaake04g035000 OsKitaake04g100900 OsKitaake04g109300 OsKitaake04g143200 OsKitaake04g153600
OsKitaake04g199800 OsKitaake04g263700 OsKitaake04g302700 OsKitaake04g302800 OsKitaake04g302900 OsKitaake05g003100 OsKitaake05g003200 OsKitaake05g003300 OsKitaake05g003500 OsKitaake05g008900 OsKitaake05g123900 OsKitaake05g139300 OsKitaake05g148700 OsKitaake05g196300 OsKitaake05g216900 OsKitaake05g217100 OsKitaake06g086700 OsKitaake06g108300 OsKitaake07g195500 OsKitaake07g216500 OsKitaake07g266900 OsKitaake07g279600 OsKitaake07g279800 OsKitaake07g285500 OsKitaake08g050200
OsKitaake08g051100 OsKitaake08g112233 OsKitaake08g129400 OsKitaake08g220500 OsKitaake08g229700 OsKitaake09g045900 OsKitaake09g087500 OsKitaake09g147700 OsKitaake09g152400 OsKitaake09g160700 OsKitaake09g188000 OsKitaake10g113700 OsKitaake10g171500 OsKitaake10g178000 OsKitaake11g062200 OsKitaake11g160900 OsKitaake11g223600 OsKitaake11g224200 OsKitaake11g224600 OsKitaake11g226300 OsKitaake11g226400 OsKitaake11g226700 OsKitaake12g167800 OsKitaake12g169600 OsKitaake12g174400
OsKitaake12g174500 OsKitaake12g174700 OsKitaake12g193000
